EMBL GEMs Thaumasiovibrio subtropicus C4V358: Lipids
Organism: Thaumasiovibrio subtropicus C4V358
3 reactions and 1 gene.
The model file names no subsystems; reactions are grouped by the subsystem or pathway that their identifiers have in BiGG, VMH, KEGG or MetaCyc, so a group may be only a fragment of its pathway.

reaction | equation | compartment | EC | gene rule | PMID
ACACT6r_1: Acetyl CoA C acyltransferase  dodecanoyl CoA | Acetyl-CoA + Dodecanoyl CoA n C120CoA <=> 3-Oxotetradecanoyl-CoA + CoA | cytosol | - | - | -
ACOAD20: Acyl CoA dehydrogenase  2 methylbutnoyl CoA | O2 + 2 2-Methylbutanoyl-CoA => 2 H2O + 2 Trans-2-Methylbut-2-enoyl-CoA | cytosol | 1.3.99.2 | - | -
ACOAD5_1: Acyl CoA dehydrogenase  dodecanoyl CoA | NAD+ + Dodecanoyl CoA n C120CoA <=> H+ + NADH + Trans Dodec 2 enoyl CoA | cytosol | - | WP_087018649.1 | -